# Protein homeostasis > ubiquitin-proteasome system > 26S proteasome > 20S core particle > beta-type components > component beta type-4

Organism: Triticum dicoccoides
Source: MapMan bin assignment (PLAZA 5.0)

Genes assigned to this bin (2):
- LOC119286984 (proteasome subunit beta type-2)
- TRIDC4BG005820

Identifier: 19.2.5.1.2.4
Parent bin: Protein homeostasis > ubiquitin-proteasome system > 26S proteasome > 20S core particle > beta-type components
